Listeria monocytogenes R2-502
=============================

Carbohydrate-active enzymes of this genome, by CAZy family (locus or protein name [GenBank protein]).
Taxonomy ID: 1639
Lineage: cellular organisms; Bacteria; Bacillati; Bacillota; Bacilli; Caryophanales; Listeriaceae; Listeria
Glycoside Hydrolases (GH) in 51 proteins; GlycosylTransferases (GT) in 19 proteins; Carbohydrate Esterases (CE) in 2 proteins; Auxiliary Activitys (AA) in 1 proteins; Carbohydrate-Binding Modules (CBM) in 10 proteins

GH1 (10): M641_12210 [AGR26716.1]; M641_03395 [AGR25256.1]; M641_12510 [AGR26759.1]; M641_11980 [AGR26683.1]; M641_02830 [AGR25155.1]; M641_12270 [AGR26724.1]; M641_02880 [AGR25165.1]; M641_09235 [AGR26214.1]; M641_12435 [AGR26752.1]; M641_10950 [AGR26521.1]
GH3 (2): M641_02940 [AGR25172.1]; M641_04700 [AGR25463.1]
GH4 (2): M641_11210 [AGR26572.1]; M641_11140 [AGR26558.1]
GH13 (7): M641_03215 [AGR25225.1]; M641_04215 [AGR25375.1]; M641_12540 [AGR26763.1]; M641_02695 [AGR25130.1]; M641_07210 [AGR25912.1]; M641_12535 [AGR27652.1]; M641_09545 [AGR26268.1]
GH18 (1): M641_13295 [AGR26890.1]
GH18+CBM5 (1): M641_03870 [AGR25318.1]
GH23 (1): M641_10195 [AGR26384.1]
GH31 (2): M641_04210 [AGR25374.1]; M641_04205 [AGR25373.1]
GH31+CBM35 (1): M641_00840 [AGR24844.1]
GH31+CBM35+CBM35+CBM61 (1): M641_00830 [AGR24842.1]
GH38 (5): M641_13935 [AGR27012.1]; M641_02690 [AGR27359.1]; M641_11785 [AGR26657.1]; M641_13925 [AGR27011.1]; M641_11665 [AGR26635.1]
GH65 (2): M641_03180 [AGR25218.1]; M641_14515 [AGR27109.1]
GH73 (5): M641_14950 [AGR27187.1]; M641_07785 [AGR25972.1]; M641_08445 [AGR26069.1]; M641_01895 [AGR24994.1]; M641_07790 [AGR25973.1]
GH73+CBM50+CBM50+CBM50+CBM50 (1): M641_02455 (MurA) [AGR25087.1]
GH76 (1): M641_09995 [AGR27560.1]
GH94 (1): M641_04705 [AGR25464.1]
GH125 (2): M641_13920 [AGR27010.1]; M641_10015 [AGR26353.1]
GH126 (1): M641_13450 [AGR26919.1]
GH130 (1): M641_09535 [AGR26266.1]
GH140 (1): M641_08630 [AGR27539.1]
GH170 (1): M641_04740 [AGR25470.1]
GHnc (1): M641_07385 [AGR27468.1]
GT2 (7): M641_11175 [AGR26565.1]; M641_09160 [AGR26200.1]; M641_08425 [AGR27535.1]; M641_11365 [AGR27588.1]; M641_08370 [AGR27528.1]; M641_10340 [AGR26413.1]; M641_08375 [AGR27529.1]
GT4 (2): M641_01390 [AGR24948.1]; M641_01385 [AGR24947.1]
GT26 (1): M641_01225 [AGR24916.1]
GT28 (1): M641_14080 [AGR27029.1]
GT51 (2): M641_13345 [AGR26898.1]; M641_15080 [AGR27212.1]
GT108 (1): M641_09540 [AGR26267.1]
GT119 (5): M641_08470 [AGR26074.1]; M641_02430 [AGR25084.1]; M641_00740 [AGR24826.1]; M641_00745 [AGR24827.1]; M641_02425 [AGR25083.1]
CE9 (2): M641_09040 [AGR26179.1]; M641_14450 [AGR27099.1]
AA10+CBM5+CBM5 (1): M641_00950 [AGR24865.1]
CBM34+GH13 (1): M641_14540 [AGR27114.1]
CBM50 (1): M641_09450 [AGR26251.1]
CBM50+CBM50 (2): M641_10910 [AGR26513.1]; M641_01230 [AGR24917.1]